Pathway: Phototransduction - fly - Hippoglossus hippoglossus (Atlantic halibut)
KEGG pathway hhip04745
Organism: Hippoglossus hippoglossus (Atlantic halibut) (Eukaryotes > Animals > Fishes > other Teleostei)
Derived from the reference map by orthology, which does not show that the pathway is active here.
Class: Organismal Systems > Sensory system

Phototransduction is the process that converts the signal of light (photons) into a change of membrane potential in photoreceptor cells. Drosophila visual signaling is initiated with the activation of rhodopsin by light. Rhodopsin is composed of a protein, opsin, covalently linked to a chromophore, 3-hydroxy-11-cis-retinal. Upon absorption of a light photon the chromophore is isomerized from the 11-cis to the all-trans configuration which induces a structural change that activates the opsin. This photoconversion activates heterotrimeric Gq protein via GTP-GDP exchange, releasing the G(alpha)q subunit. G(alpha)q activates PLC, generating InsP3 and DAG from PIP2. DAG may further release polyunsaturated fatty acids (PUFAs) via action of DAG lipase. This reaction leads to the opening of cation-selective channels (trp and trpl genes) and causes the depolarization of the photoreceptor cells. The transduction proteins rhodopsin, G(alpha)q, PLC, PKC, TRP, and TRPL are coordinated by a polymer of INAD scaffold proteins.

Interactions and regulation (reference wiring, genes placed by orthology)
  Key: -> activation, -| inhibition, => induced expression, =| repressed expression, --- binding, -+- dissociation, ..> indirect effect, -/- lost interaction, ... state change.
  calm1a group (calm1a, calml4a, calm1b, calml4b, calm3a, calm2a, 117761634 [CALM]) --- myo3a/myo3b
  myo3a/myo3b --- actb2 group (actb2, actb1, 117768382 [ACTB_G1], 117768383 [ACTB_G1], 117768384 [ACTB_G1])
  gng13a group (gng13a, gng13b, 117768236 [GNAQ], 117771862 [GNAQ]) -> plcb3 group (plcb3, plcb2, plcb1l, 117758565 [PLCB], 117775143 [PLCB])
  plcb3 group -> Diacylglycerol; D-myo-Inositol 1,4,5-trisphosphate
  Diacylglycerol -> prkcaa/si:ch73-374l24.1
  prkcaa/si:ch73-374l24.1 -> trpc4b/trpc4a (phosphorylation)
  D-myo-Inositol 1,4,5-trisphosphate -> itpr1b/117761880 [ITPR1]
  Arachidonate -> trpc4b/trpc4a
  Calcium cation -> prkcaa/si:ch73-374l24.1
  Calcium cation --- calm1a group
  Calcium cation ..> trpc4b/trpc4a

Genes
  grk3 (117771896): beta-adrenergic receptor kinase 2 [K00910; EC 2.7.11.15]
  calm1a (117755890): calmodulin-1a [K02183]
  calml4a (117756187): calmodulin-like protein 4a [K02183]
  calm1b (117758839): calmodulin-1b [K02183]
  117761634: calglandulin-like [K02183]
  calml4b (117763291): calmodulin-like protein 4 [K02183]
  calm3a (117773197): calmodulin 3a (phosphorylase kinase, delta) [K02183]
  calm2a (117775240): calmodulin 2a (phosphorylase kinase, delta) [K02183]
  si:ch73-374l24.1 (117765921): LOW QUALITY PROTEIN: protein kinase C alpha type [K02677; EC 2.7.11.13]
  prkcaa (117765927): protein kinase C, alpha, a isoform X1 [K02677; EC 2.7.11.13]
  117753018: calcium/calmodulin-dependent protein kinase type II subunit gamma-like isoform X1 [K04515; EC 2.7.11.17]
  camk2b1 (117768514): calcium/calmodulin-dependent protein kinase (CaM kinase) II beta 1 isoform X1 [K04515; EC 2.7.11.17]
  camk2d2 (117770808): calcium/calmodulin-dependent protein kinase type II delta 2 chain isoform X1 [K04515; EC 2.7.11.17]
  camk2b2 (117771908): calcium/calmodulin-dependent protein kinase type II subunit beta isoform X1 [K04515; EC 2.7.11.17]
  camk2a (117774683): calcium/calmodulin-dependent protein kinase type II subunit alpha isoform X1 [K04515; EC 2.7.11.17]
  camk2g2 (117775463): calcium/calmodulin-dependent protein kinase type II subunit gamma isoform X1 [K04515; EC 2.7.11.17]
  camk2d1 (117779173): calcium/calmodulin-dependent protein kinase type II delta 1 chain isoform X1 [K04515; EC 2.7.11.17]
  gng13a (117764996): guanine nucleotide-binding protein G(I)/G(S)/G(O) subunit gamma-13 [K04547]
  gng13b (117766630): guanine nucleotide-binding protein G(I)/G(S)/G(O) subunit gamma-13 [K04547]
  117768236: guanine nucleotide-binding protein G(q) subunit alpha [K04634]
  117771862: guanine nucleotide-binding protein G(q) subunit alpha-like [K04634]
  117761880: inositol 1,4,5-triphosphate receptor type 1 [K04958]
  itpr1b (117762136): inositol 1,4,5-trisphosphate receptor type 1 isoform X1 [K04958]
  trpc4b (117773134): transient receptor potential cation channel subfamily C member 4 [K04967]
  trpc4a (117774565): transient receptor potential cation channel subfamily C member 4 [K04967]
  actb2 (117766264): actin, cytoplasmic 2 [K05692]
  117768382: actin, cytoplasmic-like [K05692]
  117768383: actin, cytoplasmic-like [K05692]
  117768384: actin, cytoplasmic [K05692]
  actb1 (117770449): actin, cytoplasmic 1 [K05692]
  plcb3 (117752236): 1-phosphatidylinositol 4,5-bisphosphate phosphodiesterase beta-3 [K05858; EC 3.1.4.11]
  plcb2 (117756460): 1-phosphatidylinositol 4,5-bisphosphate phosphodiesterase beta-2 [K05858; EC 3.1.4.11]
  plcb1l (117758564): 1-phosphatidylinositol 4,5-bisphosphate phosphodiesterase beta-1 isoform X1 [K05858; EC 3.1.4.11]
  117758565: 1-phosphatidylinositol 4,5-bisphosphate phosphodiesterase beta-4-like isoform X1 [K05858; EC 3.1.4.11]
  117775143: 1-phosphatidylinositol 4,5-bisphosphate phosphodiesterase beta-1 [K05858; EC 3.1.4.11]
  myo3a (117754169): myosin-IIIa isoform X1 [K08834; EC 2.7.11.1]
  myo3b (117755112): myosin-IIIb isoform X1 [K08834; EC 2.7.11.1]
  daglb (117752927): sn1-specific diacylglycerol lipase beta [K13806; EC 3.1.1.116]
  dagla (117759488): sn1-specific diacylglycerol lipase alpha isoform X1 [K13806; EC 3.1.1.116]
  ppef1 (117754729): serine/threonine-protein phosphatase with EF-hands 1 isoform X1 [K13807; EC 3.1.3.16]
  117767294: serine/threonine-protein phosphatase with EF-hands 2 [K13807; EC 3.1.3.16]
  117771834: serine/threonine-protein phosphatase with EF-hands 2-like isoform X1 [K13807; EC 3.1.3.16]
